# Protein homeostasis > proteolysis > cysteine-type peptidase activities > C97-class peptidase (PPPDE)

Organism: Sequoiadendron giganteum
Source: MapMan bin assignment (PLAZA 5.0)

Genes assigned to this bin (4):
SEGI_01242, SEGI_00852, SEGI_34230, SEGI_30797

Identifier: 19.4.1.7
Parent bin: Protein homeostasis > proteolysis > cysteine-type peptidase activities
